Organism: Chlamydomonas reinhardtii
Source: MapMan bin assignment (MapMan 3, JGI v5.5)

Genes assigned to this bin (5):
CHLRE_02g084400v5, CHLRE_02g084450v5, CHLRE_03g160200v5, CHLRE_03g179500v5, CHLRE_06g282450v5

MapMan bin: "misc > oxidases - copper, flavone etc;amino acid metabolism > degradation > glutamate family > proline"
Parent bin: "misc > oxidases - copper, flavone etc;amino acid metabolism > degradation > glutamate family
